L-alanine degradation via transaminase pathway in Tetrapisispora phaffii CBS 4417

Class: Amino-acid degradation. Proteins placed by automatic annotation (unreviewed entries).

Other members. Genes: TPHA0A01800 (TPHA_0A01800, G8BMY5), TPHA0J00750 (TPHA_0J00750, G8BYF6)
